MapMan bin: Cytoskeleton organisation > microtubular network > Kinesin microtubule-based motor protein activities > motor protein (Kinesin-U)
Species: Tarenaya hassleriana
Database: MapMan bin assignment (PLAZA 5.0)
Identifier: 20.1.3.13
Parent bin: Cytoskeleton organisation > microtubular network > Kinesin microtubule-based motor protein activities

Genes assigned to this bin (4):
- THA.LOC104801473
- THA.LOC104818319
- THA.LOC104823561
- THA.LOC104825220
